# Carotenoid biosynthesis - Gimesia alba
KEGG pathway gaz00906
Organism: Gimesia alba (Prokaryotes > Bacteria > Planctomycetota > Gimesia)
Projected from a reference pathway through KEGG orthologs, so not all of it need apply to this organism.
Only part of this genome's gene assignments is listed here.
Class: Metabolism > Metabolism of terpenoids and polyketides

Reactions:
* Geranylgeranyl diphosphate => Prephytoene diphosphate. 2 Geranylgeranyl diphosphate <=> Diphosphate + Prephytoene diphosphate (R02065, EC 2.5.1.32). Catalysed by 15-cis-phytoene synthase: crtB_2 (Pan241w_10120).
* Prephytoene diphosphate => 15-cis-Phytoene. Prephytoene diphosphate <=> Diphosphate + 15-cis-Phytoene (R04218, EC 2.5.1.32). Catalysed by 15-cis-phytoene synthase: crtB_2.
* Prephytoene diphosphate => 15-cis-Phytoene. Prephytoene diphosphate <=> all-trans-Phytoene + Diphosphate (R07270, EC 2.5.1.32). Catalysed by 15-cis-phytoene synthase: crtB_2.
